A KEGG organism pathway
Organism: Halosimplex rubrum (Prokaryotes > Archaea > Methanobacteriota > Halosimplex)
Derived from the reference map by orthology, which does not show that the pathway is active here.

[Reactions]
  Digalactosylceramide => Galactosylceramide. Digalactosylceramide + H2O <=> Galactosylceramide + D-Galactose (R04019, EC 3.2.1.22). Catalysed by alpha-galactosidase: melA (HZS55_01560), melA (HZS55_13740).
  Sulfatide => Galactosylceramide. Sulfatide + H2O <=> Galactosylceramide + Sulfate (R04856, EC 3.1.6.1). Catalysed by arylsulfatase: HZS55_14555, HZS55_14595, HZS55_14625.
  Lactosylceramide => Glucosylceramide. Lactosylceramide + H2O <=> Glucosylceramide + D-Galactose (R03355, EC 3.2.1.23). Catalysed by beta-galactosidase: HZS55_20715.
  alpha-D-Galactosyl-(1->4)-beta-D-galactosyl-(1->4)-beta-D-glucosyl-(1<->1)-ceramide => Lactosylceramide. alpha-D-Galactosyl-(1->4)-beta-D-galactosyl-(1->4)-beta-D-glucosyl-(1<->1)-ceramide + H2O <=> D-Galactose + Lactosylceramide (R03618, EC 3.2.1.22). Catalysed by alpha-galactosidase: melA.

Name of this pathway: Sphingolipid metabolism - Halosimplex rubrum
KEGG pathway hrr00600
Class: Metabolism > Lipid metabolism
